Organism: Planococcus maritimus. Proteins placed by automatic annotation (unreviewed entries).

Sub-pathway: (R)-pantoate from 3-methyl-2-oxobutanoate
Step 1 of 2: 3-methyl-2-oxobutanoate hydroxymethyltransferase (EC 2.1.2.11). Genes: panB (H1Q58_15775, A0A7D7MIQ9)
  (6R)-5,10-methylene-5,6,7,8-tetrahydrofolate + 3-methyl-2-oxobutanoate + H2O = 2-dehydropantoate + (6S)-5,6,7,8-tetrahydrofolate [RHEA:11824]
Step 2 of 2: 2-dehydropantoate 2-reductase (EC 1.1.1.169). Genes: H1Q58_04450 (A0A7D7RB40), H1Q58_01865 (A0A7D7RP31)
  (R)-pantoate + NADP(+) = 2-dehydropantoate + NADPH + H(+) [RHEA:16233]

Sub-pathway: beta-alanine from L-aspartate
Step 1 of 1: aspartate 1-decarboxylase (EC 4.1.1.11). Genes: panD (H1Q58_09240, A0A7D7MEA1)
  L-aspartate + H(+) = beta-alanine + CO2 [RHEA:19497]

Sub-pathway: (R)-pantothenate from (R)-pantoate and beta-alanine
Step 1 of 1: pantoate--beta-alanine ligase (AMP-forming) (EC 6.3.2.1). Genes: panC (H1Q58_09245, A0A7D7MJ15)
  (R)-pantoate + beta-alanine + ATP = (R)-pantothenate + AMP + diphosphate + H(+) [RHEA:10912]

Pathway: (R)-pantothenate biosynthesis (cofactor biosynthesis) in Planococcus maritimus.
